Metabolic network rhea_CAUVN of Caulobacter vibrioides (strain NA1000 / CB15N) (Caulobacter crescentus): one group of reactions.

- peptide-methionine (R)-S-oxide reductase: [thioredoxin]-dithiol + L-methionyl-(R)-S-oxide-[protein] <=> [thioredoxin]-disulfide + L-methionyl-[protein] + H2O [generic compartment 1]. Genes: CCNA_02265

Group: Oxidoreductases: acting on a sulfur group of donors (EC 1.8)
